Salmonella enterica subsp. enterica serovar Enteritidis str. EC20121989
============================================================

Carbohydrate-active enzymes of this genome, by CAZy family (locus or protein name [GenBank protein]).
Taxonomy ID: 1412579
Lineage: cellular organisms; Bacteria; Pseudomonadati; Pseudomonadota; Gammaproteobacteria; Enterobacterales; Enterobacteriaceae; Salmonella; Salmonella enterica; Salmonella enterica subsp. enterica; Salmonella enterica subsp. enterica serovar Enteritidis
Glycoside Hydrolases (GH) in 46 proteins; GlycosylTransferases (GT) in 43 proteins; Carbohydrate Esterases (CE) in 3 proteins; Carbohydrate-Binding Modules (CBM) in 12 proteins

GH1
  AV57_16515 [AHS37886.1]
  AV57_20650 [AHS38590.1]
GH3
  AV57_10650 [AHS36885.1]
  AV57_12225 [AHS37156.1]
GH4
  AV57_09990 [AHS36772.1]
  AV57_23515 [AHS39052.1]
GH8
  AV57_19715 [AHS38432.1]
GH13
  AV57_06080 [AHS36095.1]
  AV57_24250 [AHS39181.1]
  AV57_08675 [AHS36537.1]
  AV57_20010 (MalS) [AHS38482.1]
GH18+CBM5
  AV57_00095 [AHS35084.1]
GH19
  AV57_06730 (fragment) [AHS36206.1]
GH19+CBM73
  AV57_01370 [AHS35305.1]
GH23
  AV57_15520 [AHS37709.1]
  AV57_25045 [AHS39301.1]
  AV57_14495 [AHS37533.1]
  AV57_07175 (EmtA) [AHS36280.1]
  AV57_16890 (MltC) [AHS37948.1]
GH23+CBM50+CBM50
  AV57_01510 (MltD) [AHS35327.1]
GH24
  AV57_19640 (fragment) [AHS38420.1]
  AV57_06640 [AHS36193.1]
GH31
  AV57_21985 [AHS38804.1]
  AV57_00230 [AHS35107.1]
  AV57_20480 [AHS38568.1]
GH33
  AV57_10400 [AHS36845.1]
GH37
  AV57_19630 (TreF) [AHS38418.1]
  AV57_07190 (TreA) [AHS36283.1]
GH43
  AV57_00885 [AHS35217.1]
GH73
  AV57_20000 [AHS38481.1]
  AV57_10805 (FlgJ) [AHS36913.1]
GH77
  AV57_19160 (MalQ) [AHS38331.1]
GH102
  AV57_16155 (MltA) [AHS37824.1]
GH103
  AV57_15265 [AHS37661.1]
GH105
  AV57_06365 [AHS36142.1]
GH108
  AV57_08130 [AHS36438.1]
  AV57_00085 [AHS35082.1]
GH127
  AV57_20090 [AHS38497.1]
GH186
  AV57_10985 (MdoG) [AHS36945.1]
  AV57_08320 (MdoD) [AHS36472.1]
GHnc
  AV57_20770 [AHS38609.1]
GT1
  AV57_14925 [AHS37607.1]
GT2
  AV57_19725 (BcsA) [AHS38434.1]
  AV57_12895 [AHS37269.1]
  AV57_11930 [AHS37103.1]
  AV57_03020 [AHS35593.1]
  AV57_11950 [AHS37107.1]
  AV57_11800 [AHS37078.1]
  AV57_11790 [AHS37076.1]
  AV57_20260 [AHS38527.1]
  AV57_10980 [AHS36944.1]
  AV57_13460 (short fragment) [AHS37365.1]
GT4
  AV57_20320 [AHS38539.1]
  AV57_11875 [AHS37092.1]
  AV57_20335 [AHS38542.1]
  AV57_20295 [AHS38534.1]
  AV57_11795 [AHS37077.1]
  AV57_11905 [AHS37098.1]
GT5
  AV57_19265 (GlgA) [AHS38352.1]
GT8
  AV57_20310 [AHS38537.1]
  AV57_20315 [AHS38538.1]
GT9
  AV57_20280 [AHS38531.1]
  AV57_20285 [AHS38532.1]
  AV57_20340 [AHS38543.1]
GT19
  AV57_01350 (LpxB) [AHS35301.1]
GT20
  AV57_06270 [AHS36126.1]
GT26
  AV57_21465 [AHS38728.1]
GT28
  AV57_00765 (MurG) [AHS35195.1]
GT30
  AV57_20345 [AHS38544.1]
GT35
  AV57_19260 [AHS38351.1]
  AV57_19165 [AHS38332.1]
GT51
  AV57_19045 (MrcA) [AHS38311.1]
  AV57_14280 [AHS37497.1]
  AV57_01135 (MrcB) [AHS35260.1]
  AV57_18085 (MtgA) [AHS38150.1]
GT56
  AV57_21455 [AHS38726.1]
GT73
  AV57_20300 [AHS38535.1]
GT83
  AV57_12910 (ArnT) [AHS37272.1]
GT119
  AV57_00760 [AHS35194.1]
  AV57_03435 [AHS35666.1]
GT120
  AV57_21460 [AHS38727.1]
GT121
  AV57_20290 [AHS38533.1]
GTnc
  AV57_11940 [AHS37105.1]
  AV57_22790 [AHS38934.1]
CE8
  AV57_04215 [AHS35787.1]
CE9
  AV57_03690 (NagA) [AHS35702.1]
CE11
  AV57_00795 (LpxC) [AHS35201.1]
CBM34+GH13
  AV57_02185 [AHS35443.1]
CBM48+GH13
  AV57_19275 [AHS38354.1]
  AV57_08670 [AHS36536.1]
  AV57_19280 [AHS38355.1]
  AV57_08680 [AHS36538.1]
CBM50
  AV57_06475 [AHS36163.1]
  AV57_15765 (NlpD) [AHS37755.1]
  AV57_16440 [AHS37872.1]
  AV57_15045 [AHS37628.1]